Organism: Cucumis sativus
Source: MapMan bin assignment (MapMan store resource 536)

Genes assigned to this bin (1):
- csav3_3g009300

MapMan bin: Protein biosynthesis > ribosome biogenesis > rRNA biosynthesis > post-transcriptional rRNA modification > methylation > rRNA adenosine dimethylase (PFC)
Identifier: 17.1.1.2.1.3
Parent bin: Protein biosynthesis > ribosome biogenesis > rRNA biosynthesis > post-transcriptional rRNA modification > methylation
